Organism: Falsiruegeria litorea R37. Proteins placed by automatic annotation (unreviewed entries).

Sub-pathway: CDP-diacylglycerol from sn-glycerol 3-phosphate
Step 1 of 3: glycerol-3-phosphate 1-O-acyltransferase (EC 2.3.1.15). Genes: plsB (TRL7639_03785, A0A1Y5TL30)
  sn-glycerol 3-phosphate + an acyl-CoA = a 1-acyl-sn-glycero-3-phosphate + CoA [RHEA:15325]
Step 3 of 3: phosphatidate cytidylyltransferase (EC 2.7.7.41). Genes: cdsA (TRL7639_01834, A0A1Y5SD88)
  a 1,2-diacyl-sn-glycero-3-phosphate + CTP + H(+) = a CDP-1,2-diacyl-sn-glycerol + diphosphate [RHEA:16229]

Pathway: CDP-diacylglycerol biosynthesis (phospholipid metabolism) in Falsiruegeria litorea R37.
